Aromatic amino acid biosynthesis in Candidatus Koribacter versatilis Ellin345

Genome GCF_000014005.1 (Acidobacteriota); 18 of 23 orthologous groups present.

- AroGA, 3-deoxy-D-arabino-heptulosonate 7-phosphate (DAHP) synthase (COG2876; EC 2.5.1.54): ACID345_RS09645 (WP_011522686.1, 355 aa), ACID345_RS16045 (WP_011523910.1, 340 aa)
- AroG1, 3-deoxy-D-arabino-heptulosonate 7-phosphate (DAHP) synthase (COG0722; EC 2.5.1.54): ACID345_RS01440 (WP_011521088.1, 351 aa)
- AroB, 3-dehydroquinate synthetase (COG0337; EC 4.2.3.4): ACID345_RS11590 (WP_011523051.1, 366 aa)
- AroD, 3-dehydroquinate dehydratase (COG0710; EC 4.2.1.10): ACID345_RS21340 (WP_011524909.1, 613 aa)
- AroE, Shikimate 5-dehydrogenase (COG0169; EC 1.1.1.25): ACID345_RS21340 (WP_011524909.1, 613 aa)
- AroK, Shikimate kinase (COG0703; EC 2.7.1.71): ACID345_RS12830 (WP_228370645.1, 187 aa)
- AroA, 5-enolpyruvylshikimate-3-phosphate synthase (COG0128; EC 2.5.1.19): ACID345_RS18695 (WP_041856917.1, 427 aa)
- AroC, Chorismate synthase (COG0082; EC 4.2.3.5): ACID345_RS22295 (WP_011525085.1, 393 aa)
- PheA, Chorismate mutase (COG1605; EC 5.4.99.5): ACID345_RS05975 (WP_011521966.1, 86 aa)
- PheA2, Prephenate dehydratase (COG0077; EC 4.2.1.51): ACID345_RS10500 (WP_041855606.1, 269 aa)
- TyrA, Prephenate dehydrogenase (COG0287; EC 1.3.1.12): ACID345_RS05980 (WP_011521967.1, 286 aa)
- TrpE, Anthranilate/para-aminobenzoate synthases component I (COG0147): ACID345_RS21395 (WP_011524919.1, 489 aa)
- PabA, Anthranilate/para-aminobenzoate synthase component II (glutamine amidotransferase) (COG0512): ACID345_RS21420 (WP_011524924.1, 191 aa)
- TrpD, Anthranilate phosphoribosyltransferase glycosyltransferase domain (COG0547; EC 2.4.2.18): ACID345_RS20120 (WP_011524684.1, 347 aa)
- TrpF, Phosphoribosylanthranilate isomerase (COG0135; EC 5.3.1.24): ACID345_RS05955 (WP_011521962.1, 221 aa)
- TrpC, Indole-3-glycerol phosphate synthase (COG0134; EC 4.1.1.48): ACID345_RS05950 (WP_011521961.1, 260 aa)
- TrpA, Tryptophan synthase alpha chain (COG0159; EC 4.2.1.20): ACID345_RS05970 (WP_011521965.1, 261 aa)
- TrpB, Tryptophan synthase beta chain (COG0133; EC 4.2.1.20): ACID345_RS05960 (WP_011521963.1, 408 aa)
Not found in this genome: AroG2 (COG3200), AroQ (COG0757), AroK2 (COG1685), AroH (COG4401), TrpB2 (COG1350)
